Organism: Enterocloster lavalensis. Proteins placed by automatic annotation (unreviewed entries).

Sub-pathway: (S)-dihydroorotate from bicarbonate
Step 1 of 3: carbamoyl-phosphate synthase (glutamine-hydrolyzing) (EC 6.3.5.5); glutaminase (EC 3.5.1.2). Genes: carA (SAMN05216313_13462, A0A1I0JRM2)
  hydrogencarbonate + L-glutamine + 2 ATP + H2O = carbamoyl phosphate + L-glutamate + 2 ADP + phosphate + 2 H(+) [RHEA:18633]
  L-glutamine + H2O = L-glutamate + NH4(+) [RHEA:15889]
Step 1 of 3: carbamoyl-phosphate synthase (glutamine-hydrolyzing) (EC 6.3.5.5); carbamoyl-phosphate synthase (ammonia) (EC 6.3.4.16). Genes: carB (SAMN05216313_13461, A0A1I0JT96)
  hydrogencarbonate + L-glutamine + 2 ATP + H2O = carbamoyl phosphate + L-glutamate + 2 ADP + phosphate + 2 H(+) [RHEA:18633]
  hydrogencarbonate + NH4(+) + 2 ATP = carbamoyl phosphate + 2 ADP + phosphate + 2 H(+) [RHEA:18029]
Step 2 of 3: aspartate carbamoyltransferase (EC 2.1.3.2). Genes: pyrB (SAMN05216313_101202, A0A1I0AU18)
  carbamoyl phosphate + L-aspartate = N-carbamoyl-L-aspartate + phosphate + H(+) [RHEA:20013]
Step 3 of 3: dihydroorotase (EC 3.5.2.3). Genes: pyrC (SAMN05216313_14025, A0A1I0K1B6)
  (S)-dihydroorotate + H2O = N-carbamoyl-L-aspartate + H(+) [RHEA:24296]

Sub-pathway: orotate from (S)-dihydroorotate (NAD(+) route)
Step 1 of 1: dihydroorotate dehydrogenase (NAD(+)) (EC 1.3.1.14). Genes: SAMN05216313_11840 (A0A1I0HWK3)
  (S)-dihydroorotate + NAD(+) = orotate + NADH + H(+) [RHEA:13513]
Step 1 of 1: dihydroorotate dehydrogenase (NAD(+)) (EC 1.3.1.14). Genes: pyrD (SAMN05216313_11619, A0A1I0HGC2)
  (S)-dihydroorotate + NAD(+) = orotate + NADH + H(+) [RHEA:13513]
  (S)-dihydroorotate + A = orotate + AH2 [RHEA:18073]

Sub-pathway: UMP from orotate
Step 1 of 2: orotate phosphoribosyltransferase (EC 2.4.2.10). Genes: pyrE (SAMN05216313_11618, A0A1I0HGG5)
  orotidine 5'-phosphate + diphosphate = orotate + 5-phospho-alpha-D-ribose 1-diphosphate [RHEA:10380]
Step 2 of 2: orotidine-5'-phosphate decarboxylase (EC 4.1.1.23). Genes: pyrF (SAMN05216313_11621, A0A1I0HGL6)
  orotidine 5'-phosphate + H(+) = UMP + CO2 [RHEA:11596]

Not placed at a step:
Other members. Genes: pyrK (SAMN05216313_11620, A0A1I0HIY4)

Pathway: UMP biosynthesis via de novo pathway (pyrimidine metabolism) in Enterocloster lavalensis.
